Ubiquinone and other terpenoid-quinone biosynthesis - Streptacidiphilus sp. P02-A3a
KEGG pathway strh00130
Organism: Streptacidiphilus sp. P02-A3a (Prokaryotes > Bacteria > Actinomycetota > Streptacidiphilus)
Genes are placed on KEGG's reference pathway by orthology. The organism may not use every step.
Class: Metabolism > Metabolism of cofactors and vitamins

Ubiquinone (UQ), also called coenzyme Q, and plastoquinone (PQ) are electron carriers in oxidative phosphorylation and photosynthesis, respectively. The quinoid nucleus of ubiquinone is derived from the shikimate pathway; 4-hydroxybenzoate is directly formed from chorismate in bacteria, while it can be formed from either chorismate or tyrosine in yeast. The following biosynthesis of terpenoid moiety involves reactions of prenylation, decarboxylation, and three hydroxylations alternating with three methylations. The order of these reactions are somewhat different between bacteria and yeast. Phylloquinone (vitamin K1), menaquinone (vitamin K2), and tocopherol (vitamin E) are fat-soluble vitamins. Phylloquinone is a compound present in all photosynthetic plants serving as a cofactor for photosystem I-mediated electron transport. Menaquinone is an obligatory component of the electron-transfer pathway in bacteria.

## Menaquinone biosynthesis, futalosine pathway (module M00930, complete in this genome)
1. Chorismate => 3-[(1-Carboxyvinyl)oxy]benzoate. Chorismate <=> 3-[(1-Carboxyvinyl)oxy]benzoate + H2O (R10666, EC 4.2.1.151). Catalysed by chorismate dehydratase: GXP74_04165.
2. 3-[(1-Carboxyvinyl)oxy]benzoate => 6-Amino-6-deoxyfutalosine. S-Adenosyl-L-methionine + 3-[(1-Carboxyvinyl)oxy]benzoate + H2O <=> 6-Amino-6-deoxyfutalosine + L-Methionine + HCO3- (R10667, EC 2.5.1.120). Catalysed by aminodeoxyfutalosine synthase: mqnE (GXP74_03985).
3. 6-Amino-6-deoxyfutalosine => Futalosine. 6-Amino-6-deoxyfutalosine + H2O <=> Futalosine + Ammonia (R10695, EC 3.5.4.40). Catalysed by aminodeoxyfutalosine deaminase: GXP74_06575, add (GXP74_29165).
4. Futalosine => Dehypoxanthine futalosine. Futalosine + H2O <=> Dehypoxanthine futalosine + Hypoxanthine (R08587, EC 3.2.2.26). Catalysed by futalosine hydrolase: GXP74_03910.
5. Dehypoxanthine futalosine => Cyclic dehypoxanthine futalosine. Dehypoxanthine futalosine + S-Adenosyl-L-methionine <=> Cyclic dehypoxanthine futalosine + 5'-Deoxyadenosine + L-Methionine (R08588, EC 1.21.98.1). Catalysed by cyclic dehypoxanthinyl futalosine synthase: mqnC (GXP74_04170).
6. Cyclic dehypoxanthine futalosine => 1,4-Dihydroxy-6-naphthoate. Cyclic dehypoxanthine futalosine <=> 1,4-Dihydroxy-6-naphthoate + Glycerone (R08589, EC 4.1.99.29). Catalysed by 5,8-dihydroxy-2-naphthoate synthase: GXP74_03905.

## Further reactions
  4-Hydroxybenzoate + all-trans-Polyprenyl diphosphate => 4-Hydroxy-3-polyprenylbenzoate. all-trans-Polyprenyl diphosphate + 4-Hydroxybenzoate <=> 4-Hydroxy-3-polyprenylbenzoate + Diphosphate (R05000, EC 2.5.1.39). Catalysed by 4-hydroxybenzoate polyprenyltransferase: GXP74_03965.
  2-Methoxy-6-all-trans-polyprenyl-1,4-benzoquinol => 5-Methoxy-2-methyl-3-(all-trans-polyprenyl)benzene-1,4-diol. S-Adenosyl-L-methionine + 2-Methoxy-6-all-trans-polyprenyl-1,4-benzoquinol <=> S-Adenosyl-L-homocysteine + 5-Methoxy-2-methyl-3-(all-trans-polyprenyl)benzene-1,4-diol (R09737, EC 2.1.1.201). Catalysed by demethylmenaquinone methyltransferase / 2-methoxy-6-polyprenyl-1,4-benzoquinol methylase: GXP74_04180.
  Demethylmenaquinol => Menaquinol. Demethylmenaquinol + S-Adenosyl-L-methionine <=> Menaquinol + S-Adenosyl-L-homocysteine (R09736, EC 2.1.1.163). Catalysed by demethylmenaquinone methyltransferase / 2-methoxy-6-polyprenyl-1,4-benzoquinol methylase: GXP74_04180.
  4-Hydroxy-3-polyprenylbenzoate => 2-Polyprenylphenol. 2-Polyprenylphenol + CO2 <=> 4-Hydroxy-3-polyprenylbenzoate (R04985, EC 4.1.1.98). Catalysed by 4-hydroxy-3-polyprenylbenzoate decarboxylase: GXP74_03960; flavin prenyltransferase: GXP74_03970.
  Phylloquinone => Phylloquinol. Phylloquinone + NADH + H+ <=> Phylloquinol + NAD+ (R03816, EC 1.6.5.2). Catalysed by NAD(P)H dehydrogenase (quinone): GXP74_19630, GXP74_21730; NAD(P)H dehydrogenase (quinone): GXP74_19485, GXP74_21875, GXP74_28685, GXP74_39415.
  Menaquinone => Menaquinol. Menaquinone + H+ + NADH <=> Menaquinol + NAD+ (R02964, EC 1.6.5.2). Catalysed by NAD(P)H dehydrogenase (quinone): GXP74_19630, GXP74_21730; NAD(P)H dehydrogenase (quinone): GXP74_19485, GXP74_21875, GXP74_28685, GXP74_39415.
  3-(4-Hydroxyphenyl)pyruvate => Homogentisate. 3-(4-Hydroxyphenyl)pyruvate + Oxygen <=> Homogentisate + CO2 (R02521, EC 1.13.11.27). Catalysed by 4-hydroxyphenylpyruvate dioxygenase: hppD (GXP74_06365).
  2-Polyprenyl-6-methoxy-1,4-benzoquinone + S-Adenosyl-L-methionine <=> 2-Polyprenyl-3-methyl-6-methoxy-1,4-benzoquinone + S-Adenosyl-L-homocysteine (R08774). Catalysed by demethylmenaquinone methyltransferase / 2-methoxy-6-polyprenyl-1,4-benzoquinol methylase: GXP74_04180.

## Modules complete in this genome
  Menaquinone biosynthesis, futalosine pathway (M00930)
